Path2Models BMID000000141780: Zeatin biosynthesis
Organism: Botryotinia fuckeliana (strain B05.10)
1 reaction and 1 gene.
The model assigns no subsystems; reactions are grouped by the KEGG pathway of their KEGG reaction, so a group may be only a fragment of its pathway. Arrows are two-way because the pipeline did not curate directions.

1. delta2-isopentenyl-diphosphate:tRNA isopentenyltransferase, EC 2.5.1.75, 2.5.1.8
   Dimethylallyl diphosphate + polynucleotide <=> diphosphate(3-) + tRNA containing 6-isopentenyladenosine  (intracellular)
   Genes: Bcmod5